External stimuli response > light > UV-A/blue light > zeitlupe-mediated photoperception > substrate adaptor of SCF E3 ubiquitin ligase complex (ADO)
Schrenkiella parvula, MapMan bin assignment (PLAZA 5.0)

Identifier: 26.1.2.3.1
Parent bin: External stimuli response > light > UV-A/blue light > zeitlupe-mediated photoperception

Genes assigned to this bin (1):
- Sp3g32390
